Organism: Triticum urartu

Inferred computationally, by protein orthology, from the curated rice pathway; names of forms and residue numbers follow that pathway's proteins.

Steps in order:

(1) Activation of E2F:DP complex
Equation: DP:E2F:RBR → DP:E2F + Phospho-RBR
Takes place in: nucleoplasm
Catalyst: Phospho-CDKA:CycD, cyclin-dependent protein serine/threonine kinase activity (EC 2.7.11.22)
Where:
  DP:E2F:RBR = complex of DP, E2F, RBR
  DP = any of LOC125544562, TuG1812G0100001578.01
  E2F = any of LOC125513081, LOC125508309
  RBR = any of RBR1, LOC125551227
  DP:E2F = complex of DP, E2F
  Phospho-RBR = any of phospho-TuG1812G0700002799.01 (RBR1), phospho-TuG1812G0400001447.01 (LOC125551227)
  phospho-TuG1812G0700002799.01 (RBR1): with phosphorylated residue
  phospho-TuG1812G0400001447.01 (LOC125551227): with phosphorylated residue
  Phospho-CDKA:CycD = complex of CycD, phospho-TuG1812G0600000803.01 (LOC125514974)
  CycD = any of TuG1812G0500002343.01, LOC125555968, Homologues of CycD4-1
  Homologues of CycD4-1 = any of LOC125556194, LOC125556193
  phospho-TuG1812G0600000803.01 (LOC125514974): with phosphorylated residue

Genes (sub-pathways included) (35): LOC125506919, LOC125508309, LOC125508768, LOC125513081, LOC125514974, LOC125515619, LOC125520052, LOC125521713, LOC125535065, LOC125544562, LOC125548832, LOC125550363, LOC125550987, LOC125551227, LOC125552476, LOC125553896, LOC125555968, LOC125556193, LOC125556194, MCM10, MCM2, MCM3, MCM4, MCM5, MEI1, ORC2, PRL, RBR1, TuG1812G0100000441.01, TuG1812G0100001027.01, TuG1812G0100001578.01, TuG1812G0300003108.01, TuG1812G0500002343.01, TuG1812G0500002550.01, TuG1812G0700001587.01

These steps make up the pathway: G1/S transition
Plant Reactome R-TUR-9640887

Parent pathway: Mitosis
Sub-pathways:
- Assembly of pre-replication complex (followed by: Activation of pre-replication complex)
- Activation of pre-replication complex